A KEGG organism pathway
Organism: Lentzea sp. JNUCC 0626 (Prokaryotes > Bacteria > Actinomycetota > Lentzea)
Projected from a reference pathway through KEGG orthologs, so not all of it need apply to this organism.
Only part of this genome's gene assignments is listed here.

## Reactions
- 4-Hydroxy-2-oxopentanoate => Pyruvate + Acetaldehyde. Acetaldehyde + Pyruvate <=> 4-Hydroxy-2-oxopentanoate (R00750, EC 4.1.3.39). Catalysed by 4-hydroxy 2-oxovalerate aldolase: dmpG (JNUCC0626_04675).

Name of this pathway: Dioxin degradation - Lentzea sp. JNUCC 0626
KEGG pathway lent00621
Class: Metabolism > Xenobiotics biodegradation and metabolism

Dioxins and dioxin-like compounds, including PCDDs, PCDFs and PCBs, are persistent organic pollutants (POPs) that are resistant to environmental degradation. However, POPs can be degraded by certain microorganisms with acquisition of a novel set of enzymes, such as biphenyl degradation by Paraburkholderia xenovorans LB400 involving four novel enzymes encoded in operon-like structures. DDT, another POP, and carbazol are also known to be degraded in similar pathways.
